# Clavibacter michiganensis MAFF 301039

Carbohydrate-active enzymes of this genome, by CAZy family (locus or protein name [GenBank protein]).
Taxonomy ID: 28447
Lineage: cellular organisms; Bacteria; Bacillati; Actinomycetota; Actinomycetes; Micrococcales; Microbacteriaceae; Clavibacter
Glycoside Hydrolases (GH) in 63 proteins; GlycosylTransferases (GT) in 50 proteins; Polysaccharide Lyases (PL) in 4 proteins; Carbohydrate Esterases (CE) in 4 proteins; Carbohydrate-Binding Modules (CBM) in 11 proteins

GH1 (4): MAFF301039_01520 [BGW94662.1]; MAFF301039_01390 [BGW94649.1]; MAFF301039_10210 [BGW95531.1]; MAFF301039_24430 [BGW96953.1]
GH2 (4): MAFF301039_01500 [BGW94660.1]; MAFF301039_04610 [BGW94971.1]; MAFF301039_02790 [BGW94789.1]; MAFF301039_23020 [BGW96812.1]
GH3 (9): MAFF301039_01510 [BGW94661.1]; MAFF301039_01480 [BGW94658.1]; MAFF301039_00720 [BGW94582.1]; MAFF301039_01340 [BGW94644.1]; MAFF301039_04040 [BGW94914.1]; MAFF301039_11840 [BGW95694.1]; MAFF301039_01330 [BGW94643.1]; MAFF301039_07940 [BGW95304.1]; MAFF301039_10870 [BGW95597.1]
GH4 (1): MAFF301039_04540 [BGW94964.1]
GH5+CBM2 (1): MAFF301039_26300 [BGW97140.1]
GH10 (2): MAFF301039_18530 [BGW96363.1]; MAFF301039_01410 [BGW94651.1]
GH13 (7): MAFF301039_25810 (Tres_2) [BGW97091.1]; MAFF301039_18940 (Tres_1) [BGW96404.1]; MAFF301039_29920 [BGW97502.1]; MAFF301039_27120 (fragment) [BGW97222.1]; MAFF301039_16070 (TreY) [BGW96117.1]; MAFF301039_15730 [BGW96083.1]; MAFF301039_06500 [BGW95160.1]
GH15 (2): MAFF301039_12160 [BGW95726.1]; MAFF301039_09730 [BGW95483.1]
GH26 (3): MAFF301039_28860 [BGW97396.1]; MAFF301039_28850 [BGW97395.1]; MAFF301039_24470 [BGW96957.1]
GH28 (1): MAFF301039_30660 [BGW97576.1]
GH31 (2): MAFF301039_01590 (YicI) [BGW94669.1]; MAFF301039_04680 [BGW94978.1]
GH32 (1): MAFF301039_07410 (LevB) [BGW95251.1]
GH35 (2): MAFF301039_28940 [BGW97404.1]; MAFF301039_01530 [BGW94663.1]
GH36 (1): MAFF301039_04220 [BGW94932.1]
GH38 (2): MAFF301039_14130 [BGW95923.1]; MAFF301039_04530 [BGW94963.1]
GH43 (2): MAFF301039_01540 [BGW94664.1]; MAFF301039_24010 [BGW96911.1]
GH43+CBM91 (1): MAFF301039_01630 [BGW94673.1]
GH51 (2): MAFF301039_26220 [BGW97132.1]; MAFF301039_04160 [BGW94926.1]
GH68 (1): MAFF301039_07420 [BGW95252.1]
GH78 (1): MAFF301039_01560 [BGW94666.1]
GH95 (1): MAFF301039_03860 [BGW94896.1]
GH114 (1): MAFF301039_05910 [BGW95101.1]
GH127 (1): MAFF301039_09340 [BGW95444.1]
GH184 (1): MAFF301039_29040 [BGW97414.1]
GHnc (3): MAFF301039_29760 [BGW97486.1]; MAFF301039_19800 [BGW96490.1]; MAFF301039_04430 [BGW94953.1]
GT1 (3): MAFF301039_06210 [BGW95131.1]; MAFF301039_03260 [BGW94836.1]; MAFF301039_02590 [BGW94769.1]
GT2 (14): MAFF301039_11570 [BGW95667.1]; MAFF301039_30600 [BGW97570.1]; MAFF301039_11730 [BGW95683.1]; MAFF301039_14340 (ExoA) [BGW95944.1]; MAFF301039_24850 [BGW96995.1]; MAFF301039_17850 (WcaE) [BGW96295.1]; MAFF301039_11640 [BGW95674.1]; MAFF301039_22700 [BGW96780.1]; MAFF301039_11580 [BGW95668.1]; MAFF301039_11610 [BGW95671.1]; MAFF301039_15030 [BGW96013.1]; MAFF301039_24500 [BGW96960.1]; MAFF301039_25130 [BGW97023.1]; MAFF301039_11620 [BGW95672.1]
GT2+GT2 (1): MAFF301039_09660 [BGW95476.1]
GT4 (14): MAFF301039_11150 [BGW95625.1]; MAFF301039_09580 [BGW95468.1]; MAFF301039_28770 [BGW97387.1]; MAFF301039_03550 [BGW94865.1]; MAFF301039_17800 [BGW96290.1]; MAFF301039_06200 [BGW95130.1]; MAFF301039_31540 [BGW97664.1]; MAFF301039_09600 [BGW95470.1]; MAFF301039_18920 [BGW96402.1]; MAFF301039_17760 [BGW96286.1]; MAFF301039_08530 [BGW95363.1]; MAFF301039_18980 (GlgA) [BGW96408.1]; MAFF301039_11480 [BGW95658.1]; MAFF301039_08520 [BGW95362.1]
GT9 (3): MAFF301039_28750 [BGW97385.1]; MAFF301039_28660 [BGW97376.1]; MAFF301039_28890 [BGW97399.1]
GT20 (1): MAFF301039_12290 [BGW95739.1]
GT28 (1): MAFF301039_20400 (MurG) [BGW96550.1]
GT35 (1): MAFF301039_15740 [BGW96084.1]
GT39 (1): MAFF301039_25840 [BGW97094.1]
GT51 (2): MAFF301039_10530 [BGW95563.1]; MAFF301039_10570 [BGW95567.1]
GT83 (1): MAFF301039_25460 [BGW97056.1]
GT94 (1): MAFF301039_09670 [BGW95477.1]
GT119 (2): MAFF301039_00190 [BGW94529.1]; MAFF301039_20410 [BGW96551.1]
GTnc (5): MAFF301039_08840 [BGW95394.1]; MAFF301039_14360 (fragment) [BGW95946.1]; MAFF301039_17830 (WcaC) [BGW96293.1]; MAFF301039_28760 [BGW97386.1]; MAFF301039_06630 [BGW95173.1]
PL3 (2): MAFF301039_00540 [BGW94564.1]; MAFF301039_00740 (fragment) [BGW94584.1]
PLnc (2): MAFF301039_09550 [BGW95465.1]; MAFF301039_09560 [BGW95466.1]
CE5 (1): MAFF301039_28810 (fragment) [BGW97391.1]
CE7 (1): MAFF301039_03300 [BGW94840.1]
CE14 (2): MAFF301039_23700 [BGW96880.1]; MAFF301039_24360 (McA) [BGW96946.1]
CBM22+GH10 (1): MAFF301039_18540 [BGW96364.1]
CBM48+GH13 (5): MAFF301039_15760 (Glgx_2) [BGW96086.1]; MAFF301039_16080 (Glgx_3) [BGW96118.1]; MAFF301039_08990 (Glgx_1) [BGW95409.1]; MAFF301039_16060 (TreZ) [BGW96116.1]; MAFF301039_15720 (GlgB) [BGW96082.1]
CBM50 (1): MAFF301039_05490 [BGW95059.1]
CBM50+CBM50+CBM50+GH184 (1): MAFF301039_20530 [BGW96563.1]
CBM63 (1): MAFF301039_16570 [BGW96167.1]